Organism: Eucalyptus grandis
Source: MapMan bin assignment (PLAZA 5.0)

Genes assigned to this bin (12):
Eucgr.K02697, LOC104414608, LOC104416549, LOC104426125, Eucgr.K02689, LOC104450701, LOC104448796, LOC104454200, LOC104450440, LOC104428251, LOC104416560, LOC104453142

MapMan bin: RNA processing > RNA modification > pseudouridylation > dual-specificity tRNA/rRNA pseudouridine synthase (RluA)
Identifier: 16.5.3.4
Parent bin: RNA processing > RNA modification > pseudouridylation
